Iron-sulfur cluster biosynthesis in Chloroherpeton thalassium ATCC 35110

Class: Cofactor biosynthesis. Proteins placed by automatic annotation (unreviewed entries).

Member: cysteine desulfurase (EC 2.8.1.7). Genes: iscS (Ctha_2689, B3QYR5)
  (sulfur carrier)-H + L-cysteine = (sulfur carrier)-SH + L-alanine [RHEA:43892]
